Organism: Mus musculus
Source: Rat Genome Database Pathway Ontology annotations
Evidence codes: ISO sequence orthology

Genes annotated directly (3):
- Abcb1a (ATP-binding cassette, sub-family B member 1A): ISO from SMPDB
- Abcg2 (ATP binding cassette subfamily G member 2 (Junior blood group)): ISO from SMPDB
- Egfr (epidermal growth factor receptor): ISO from SMPDB

Pathway: erlotinib pharmacodynamics pathway
The pathway of erlotinib-target interaction and of the biochemical or physiological responses to drug. Erlotinib is the second (after gefitinib) selective inhibitor of EGFR whose mutations within the tyrosine kinase domain have been associated with hyperactive epidermal growth factor signaling in non-small cell lung cancers. Genetic variations can cause differences in the response of the organism to the drug.
Identifier: PW:0000874
Parent terms: is a erlotinib drug pathway
